Organism: Marchantia polymorpha
Source: MapMan bin assignment (PLAZA 5.0)

Genes assigned to this bin (1):
- Mapoly0084s0015

MapMan bin: Protein modification > phosphorylation > AGC protein kinase superfamily > protein kinase (MAST)
Identifier: 18.4.6.1
Parent bin: Protein modification > phosphorylation > AGC protein kinase superfamily
